Organism: Trifolium pratense
Source: MapMan bin assignment (PLAZA 5.0)

DSP complex (6):
TPR.G23000, TPR.G35593, TPR.G37056, TPR.G6637, TPR.G940, TPR.G9868

MapMan bin: RNA processing > RNA 3'-end processing > snRNA maturation
Identifier: 16.3.2
Parent bin: RNA processing > RNA 3'-end processing
Child terms with annotated genes: RNA processing > RNA 3'-end processing > snRNA maturation > DSP snRNA processing complex (6)
